A KEGG organism pathway
Organism: Alterisphingorhabdus coralli (Prokaryotes > Bacteria > Alphaproteobacteria > Alterisphingorhabdus)
Projected from a reference pathway through KEGG orthologs, so not all of it need apply to this organism.
Only part of this genome's gene assignments is listed here.

## Reaction sequence 1 (genes listed for only part of it)
1) 3-Phospho-D-glycerate => 3-Phosphonooxypyruvate. 3-Phospho-D-glycerate + NAD+ <=> 3-Phosphonooxypyruvate + NADH + H+ (R01513, EC 1.1.1.95). Catalysed by D-3-phosphoglycerate dehydrogenase / 2-oxoglutarate reductase: serA (RB602_05225).
2) 3-Phosphonooxypyruvate => O-Phospho-L-serine. Reaction R04173.
3) O-Phospho-L-serine => L-Serine. O-Phospho-L-serine + H2O <=> L-Serine + Orthophosphate (R00582, EC 3.1.3.3). Catalysed by phosphoserine phosphatase: serB (RB602_10620).

## Further reactions
  Glycine => L-Serine. 5,10-Methylenetetrahydrofolate + Glycine + H2O <=> Tetrahydrofolate + L-Serine (R00945, EC 2.1.2.1). Catalysed by glycine hydroxymethyltransferase: glyA (RB602_04520).
  2-Phospho-D-glycerate <=> Phosphoenolpyruvate. 2-Phospho-D-glycerate <=> Phosphoenolpyruvate + H2O (R00658, EC 4.2.1.11). Catalysed by enolase 1/2/3: eno (RB602_09465).
  Phosphoenolpyruvate => Oxaloacetate. Orthophosphate + Oxaloacetate <=> H2O + Phosphoenolpyruvate + CO2 (R00345, EC 4.1.1.31). Catalysed by phosphoenolpyruvate carboxylase: ppc (RB602_14800).
  Oxaloacetate => (S)-Malate. (S)-Malate + NAD+ <=> Oxaloacetate + NADH + H+ (R00342, EC 1.1.1.37). Catalysed by malate dehydrogenase: mdh (RB602_05975).
  Acetate <=> Acetyl-CoA. ATP + Acetate + CoA <=> AMP + Diphosphate + Acetyl-CoA (R00235, EC 6.2.1.1). Catalysed by acetyl-CoA synthetase: acs (RB602_14060).
  (2R)-3-Sulfolactate => 3-Sulfopyruvate. (2R)-3-Sulfolactate + NAD+ <=> 3-Sulfopyruvate + NADH + H+ (R07136, EC 1.1.1.37). Catalysed by malate dehydrogenase: mdh.
  Glycerone phosphate <=> D-Fructose 1,6-bisphosphate. D-Fructose 1,6-bisphosphate <=> Glycerone phosphate + D-Glyceraldehyde 3-phosphate (R01068, EC 4.1.2.13). Catalysed by fructose-bisphosphate aldolase, class I: RB602_08535.
  D-Fructose 1,6-bisphosphate => D-Fructose 6-phosphate. D-Fructose 1,6-bisphosphate + H2O <=> D-Fructose 6-phosphate + Orthophosphate (R00762, EC 3.1.3.11). Catalysed by fructose-1,6-bisphosphatase II / sedoheptulose-1,7-bisphosphatase: glpX (RB602_11985).
  L-Serine => 5,10-Methylenetetrahydromethanopterin. L-Serine + 5,6,7,8-Tetrahydromethanopterin <=> 5,10-Methylenetetrahydromethanopterin + Glycine + H2O (R09099, EC 2.1.2.1). Catalysed by glycine hydroxymethyltransferase: glyA.
  2-Phospho-D-glycerate <=> 3-Phospho-D-glycerate (R01518, EC 5.4.2.11). Catalysed by 2,3-bisphosphoglycerate-dependent phosphoglycerate mutase: gpmA (RB602_02460).

The pathway described above: Methane metabolism - Alterisphingorhabdus coralli
KEGG pathway acoa00680
Class: Metabolism > Energy metabolism
